MapMan bin: Solute transport > carrier-mediated transport > MOP superfamily > MATE family
Species: Medicago truncatula
Database: MapMan bin assignment (PLAZA 5.0)
Identifier: 24.2.4.1
Parent bin: Solute transport > carrier-mediated transport > MOP superfamily
Child terms with annotated genes: Solute transport > carrier-mediated transport > MOP superfamily > MATE family > metabolite transporter (DTX) (63); Solute transport > carrier-mediated transport > MOP superfamily > MATE family > metabolite transporter (EDS5) (5); Solute transport > carrier-mediated transport > MOP superfamily > MATE family > metal-citrate complex transporter (FRD) (7)

Solute transport > carrier-mediated transport > MOP superfamily > MATE family > metabolite transporter (DTX) (63):
Medtr0039s0080, Medtr1g021740, Medtr1g100180, Medtr1g101500, Medtr1g108810, Medtr1g108840, Medtr1g108990, Medtr1g109060, Medtr2g022980, Medtr2g078930, Medtr2g078960, Medtr2g078970, Medtr2g078990, Medtr2g079020, Medtr2g079030, Medtr2g088400, Medtr2g097900, Medtr2g435930, Medtr3g087820, Medtr3g099700, Medtr3g099720, Medtr3g111020, Medtr4g027920, Medtr4g048000, Medtr4g051552,
Medtr4g131290, Medtr5g010830, Medtr5g011540, Medtr5g032720, Medtr5g032750, Medtr5g033100, Medtr5g067460, Medtr5g087930, Medtr5g090280, Medtr5g090290, Medtr6g004220, Medtr6g027190, Medtr6g027200, Medtr6g043810, Medtr6g047590, Medtr6g047610, Medtr6g047640, Medtr6g066380, Medtr6g081240, Medtr6g081300, Medtr6g081310, Medtr6g081390, Medtr6g081400, Medtr6g081410, Medtr6g081780,
Medtr6g081810, Medtr6g088805, Medtr7g007430, Medtr7g082800, Medtr7g082810, Medtr7g087370, Medtr7g087400, Medtr7g087410, Medtr7g087430, Medtr8g063590, Medtr8g069470, Medtr8g102430, Medtr8g106670

Solute transport > carrier-mediated transport > MOP superfamily > MATE family > metabolite transporter (EDS5) (5):
Medtr4g071370, Medtr4g071390, Medtr4g071420, Medtr4g071445, Medtr4g071465

Solute transport > carrier-mediated transport > MOP superfamily > MATE family > metal-citrate complex transporter (FRD) (7):
Medtr2g097900, Medtr3g029510, Medtr5g099020, Medtr7g070210, Medtr8g036660, Medtr8g037170, Medtr8g037175
